KDO(2)-lipid A biosynthesis in Fuscovulum blasticum DSM 2131

Class: Glycolipid biosynthesis. Proteins placed by automatic annotation (unreviewed entries).

Other members. Genes: acpP (C5F44_06960, A0A2T4JAV2)
